Glycolysis in Mobiluncus holmesii ATCC 35242

Class: Carbohydrate degradation. Proteins placed by automatic annotation (unreviewed entries).

Sub-pathway: D-glyceraldehyde 3-phosphate and glycerone phosphate from D-glucose
Step 2 of 4: glucose-6-phosphate isomerase (EC 5.3.1.9). Genes: pgi (HMPREF0576_0204, E6M1X9)
  alpha-D-glucose 6-phosphate = beta-D-fructose 6-phosphate [RHEA:11816]
Step 3 of 4: diphosphate--fructose-6-phosphate 1-phosphotransferase (EC 2.7.1.90). Genes: pfp (HMPREF0576_0550, E6M2J5)
  beta-D-fructose 6-phosphate + diphosphate = beta-D-fructose 1,6-bisphosphate + phosphate + H(+) [RHEA:13613]
Step 3 of 4: 6-phosphofructokinase (EC 2.7.1.11). Genes: HMPREF0576_0203 (E6M1X8)
  beta-D-fructose 6-phosphate + ATP = beta-D-fructose 1,6-bisphosphate + ADP + H(+) [RHEA:16109]
Step 4 of 4: fructose-bisphosphate aldolase (EC 4.1.2.13). Genes: fbaA (HMPREF0576_1763, E6M681)
  beta-D-fructose 1,6-bisphosphate = D-glyceraldehyde 3-phosphate + dihydroxyacetone phosphate [RHEA:14729]

Sub-pathway: D-glyceraldehyde 3-phosphate from glycerone phosphate
Step 1 of 1: triose-phosphate isomerase (EC 5.3.1.1). Genes: tpiA (HMPREF0576_0732, E6M327)
  D-glyceraldehyde 3-phosphate = dihydroxyacetone phosphate [RHEA:18585]

Sub-pathway: pyruvate from D-glyceraldehyde 3-phosphate
Step 2 of 5: phosphoglycerate kinase (EC 2.7.2.3). Genes: pgk (HMPREF0576_0733, E6M328)
  (2R)-3-phosphoglycerate + ATP = (2R)-3-phospho-glyceroyl phosphate + ADP [RHEA:14801]
Step 3 of 5: phosphoglycerate mutase (2,3-diphosphoglycerate-dependent) (EC 5.4.2.11); phosphoglycerate mutase (2,3-diphosphoglycerate-independent) (EC 5.4.2.12). Genes: gpmA (HMPREF0576_1482, E6M592)
  (2R)-2-phosphoglycerate = (2R)-3-phosphoglycerate [RHEA:15901]
Step 4 of 5: phosphopyruvate hydratase (EC 4.2.1.11). Genes: eno (HMPREF0576_0021, E6M1E6)
  (2R)-2-phosphoglycerate = phosphoenolpyruvate + H2O [RHEA:10164]
Step 5 of 5: pyruvate kinase (EC 2.7.1.40). Genes: pyk (HMPREF0576_1673, E6M5Z1)
  pyruvate + ATP = phosphoenolpyruvate + ADP + H(+) [RHEA:18157]
